# Protein homeostasis > ubiquitin-proteasome system > ubiquitin-fold protein conjugation > ubiquitin conjugation (ubiquitylation) > polyubiquitination > Ubc13-Uev1 conjugating E2 complex

Organism: Amborella trichopoda
Source: MapMan bin assignment (PLAZA 5.0)

Protein homeostasis > ubiquitin-proteasome system > ubiquitin-fold protein conjugation > ubiquitin conjugation (ubiquitylation) > polyubiquitination > Ubc13-Uev1 conjugating E2 complex > component Ubc13 (2):
- ATR0559G136
- ATR0693G422

Protein homeostasis > ubiquitin-proteasome system > ubiquitin-fold protein conjugation > ubiquitin conjugation (ubiquitylation) > polyubiquitination > Ubc13-Uev1 conjugating E2 complex > component Uev1 (3):
ATR0579G145, ATR0564G002, ATR0772G091

Identifier: 19.2.2.1.5.1
Parent bin: Protein homeostasis > ubiquitin-proteasome system > ubiquitin-fold protein conjugation > ubiquitin conjugation (ubiquitylation) > polyubiquitination
Child terms with annotated genes: Protein homeostasis > ubiquitin-proteasome system > ubiquitin-fold protein conjugation > ubiquitin conjugation (ubiquitylation) > polyubiquitination > Ubc13-Uev1 conjugating E2 complex > component Ubc13 (2); Protein homeostasis > ubiquitin-proteasome system > ubiquitin-fold protein conjugation > ubiquitin conjugation (ubiquitylation) > polyubiquitination > Ubc13-Uev1 conjugating E2 complex > component Uev1 (3)
